Triacylglycerol biosynthesis in Alcanivorax hongdengensis A-11-3

Class: Glycerolipid metabolism. Proteins placed by automatic annotation (unreviewed entries).

Member: diacylglycerol O-acyltransferase (EC 2.3.1.20). Genes: A11A3_15794 (L0W8I3), A11A3_14612 (L0WBZ2)
  an acyl-CoA + a 1,2-diacyl-sn-glycerol = a triacyl-sn-glycerol + CoA [RHEA:10868]
